# Phenylalanine metabolism - Sulfurihydrogenibium sp. YO3AOP1
KEGG pathway sul00360
Organism: Sulfurihydrogenibium sp. YO3AOP1 (Prokaryotes > Bacteria > Aquificota > Sulfurihydrogenibium)
The steps and any description are KEGG's general ones. This genome's genes are matched to them by orthology.
Class: Metabolism > Amino acid metabolism

[Reactions]
- Phenylpyruvate <=> L-Phenylalanine. L-Phenylalanine + 2-Oxoglutarate <=> Phenylpyruvate + L-Glutamate (R00694, EC 2.6.1.1, 2.6.1.9). Catalysed by aspartate aminotransferase: SYO3AOP1_0388; histidinol-phosphate aminotransferase: SYO3AOP1_1771.
